# Peptidoglycan biosynthesis - Vibrio cidicii
KEGG pathway vcid00550
Organism: Vibrio cidicii (Prokaryotes > Bacteria > other Gammaproteobacteria > Vibrio)
Genes are placed on KEGG's reference pathway by orthology. The organism may not use every step.
Only part of this genome's gene assignments is listed here.
Class: Metabolism > Glycan biosynthesis and metabolism

Reactions:
* UDP-N-acetyl-alpha-D-glucosamine => UDP-N-acetyl-3-(1-carboxyvinyl)-D-glucosamine. Phosphoenolpyruvate + UDP-N-acetyl-alpha-D-glucosamine <=> UDP-N-acetyl-3-(1-carboxyvinyl)-D-glucosamine + Orthophosphate (R00660, EC 2.5.1.7). Catalysed by UDP-N-acetylglucosamine 1-carboxyvinyltransferase: murA (ACSEYT_12840).
* UDP-N-acetylmuramoyl-L-alanine => UDP-N-acetylmuramoyl-L-alanyl-D-glutamate. ATP + UDP-N-acetylmuramoyl-L-alanine + D-Glutamate <=> ADP + Orthophosphate + UDP-N-acetylmuramoyl-L-alanyl-D-glutamate (R02783, EC 6.3.2.9). Catalysed by UDP-N-acetylmuramoylalanine--D-glutamate ligase: murD (ACSEYT_12285).
* MurAc(oyl-L-Ala-D-gamma-Glu-L-Lys-D-Ala-D-Ala)-diphospho-undecaprenol => Undecaprenyl-diphospho-N-acetylmuramoyl-(N-acetylglucosamine)-L-alanyl-gamma-D-glutamyl-L-lysyl-D-alanyl-D-alanine. MurAc(oyl-L-Ala-D-gamma-Glu-L-Lys-D-Ala-D-Ala)-diphospho-undecaprenol + UDP-N-acetyl-alpha-D-glucosamine <=> Undecaprenyl-diphospho-N-acetylmuramoyl-(N-acetylglucosamine)-L-alanyl-gamma-D-glutamyl-L-lysyl-D-alanyl-D-alanine + UDP (R05662, EC 2.4.1.227). Catalysed by UDP-N-acetylglucosamine--N-acetylmuramyl-(pentapeptide) pyrophosphoryl-undecaprenol N-acetylglucosamine transferase: murG (ACSEYT_12275).
* Undecaprenyl-diphospho-N-acetylmuramoyl-L-alanyl-D-glutamyl-meso-2,6-diaminopimeloyl-D-alanyl-D-alanine => Undecaprenyl-diphospho-N-acetylmuramoyl-(N-acetylglucosamine)-L-alanyl-D-glutamyl-meso-2,6-diaminopimeloyl-D-alanyl-D-alanine. Undecaprenyl-diphospho-N-acetylmuramoyl-L-alanyl-D-glutamyl-meso-2,6-diaminopimeloyl-D-alanyl-D-alanine + UDP-N-acetyl-alpha-D-glucosamine <=> Undecaprenyl-diphospho-N-acetylmuramoyl-(N-acetylglucosamine)-L-alanyl-D-glutamyl-meso-2,6-diaminopimeloyl-D-alanyl-D-alanine + UDP (R05032, EC 2.4.1.227). Catalysed by UDP-N-acetylglucosamine--N-acetylmuramyl-(pentapeptide) pyrophosphoryl-undecaprenol N-acetylglucosamine transferase: murG.

Other genes on the map:
* mrcB (ACSEYT_02850): penicillin-binding protein 1B [K05365; EC 2.4.99.28, 3.4.16.4]
* mrdA (ACSEYT_11010): penicillin-binding protein 2 [K05515; EC 3.4.16.4]
* rodA (ACSEYT_11015): peptidoglycan glycosyltransferase [K05837; EC 2.4.99.28]
